S-adenosyl-L-methionine biosynthesis in Allosaccharopolyspora coralli

Class: Amino-acid biosynthesis. Proteins placed by automatic annotation (unreviewed entries).

Sub-pathway: S-adenosyl-L-methionine from L-methionine
Step 1 of 1: methionine adenosyltransferase (EC 2.5.1.6). Genes: metK (GIY23_10130, A0A5Q3QEC3), metK (GIY23_09305, A0A5Q3QFL4)
  L-methionine + ATP + H2O = S-adenosyl-L-methionine + phosphate + diphosphate [RHEA:21080]
